Glycerophospholipid metabolism in Enterococcus dispar ATCC 51266 (part 1 of 2)
Subsystem of AGORA2 Enterococcus dispar ATCC 51266, a genome-scale metabolic model of Enterococcus dispar ATCC 51266, version 2.01. It holds 156 reactions and 20 genes.

1. 14-methyl-hexa-decanoyl-ACP[acyl-carrier-protein] transferase (AIHPDCOATA), EC 2.3.1.180
   14-methyl-hexa-decanoyl-ACP + CoA ⇌ acyl carrier protein + fa12coa,Anteiso-C17:0 CoA Anteisoheptadecanoyl-CoA  (cytosol)
   Genes: g.29867.CDS.505
   MetaNetX MNXR53361

2. 2-methylbutanoyl-CoA[acyl-carrier-protein] transferase (2MBCOATA), EC 2.3.1.180
   2-methylbutanoyl-CoA(4-) + acyl carrier protein ⇌ 2-methylbutanoyl-ACP,2-methylbutyryl-ACP + CoA  (cytosol)
   Genes: g.29867.CDS.505
   MetaNetX MNXR53357

3. 12-methyl-tetra-decanoyl-ACP[acyl-carrier-protein] transferase (AIPDCOATA), EC 2.3.1.180
   12-methyl-tetra-decanoyl-ACP + CoA ⇌ acyl carrier protein + fa4coa,Anteiso-C15:0 CoA Anteisopentadecanoyl-CoA  (cytosol)
   Genes: g.29867.CDS.505
   MetaNetX MNXR53360

4. 2-methylpropionyl-CoA[acyl-carrier-protein] transferase (IBCOATA), EC 2.3.1.180
   acyl carrier protein + isobutyryl-CoA(4-) ⇌ 2-methylpropionyl-ACP,isobutyryl-ACP + CoA  (cytosol)
   Genes: g.29867.CDS.505
   MetaNetX MNXR53359

5. 14-methyl-pentadecanoyl-ACP[acyl-carrier-protein] transferase (IHDCOATA), EC 2.3.1.180
   14-methyl-pentadecanoyl-ACP + CoA ⇌ acyl carrier protein + fa6coa,Iso-C16:0 CoA Isohexadecanoyl-CoA  (cytosol)
   Genes: g.29867.CDS.505
   MetaNetX MNXR53365

6. 15-methyl-hexa-decanoyl-ACP[acyl-carrier-protein] transferase (IHPDCOATA), EC 2.3.1.180
   15-methyl-hexa-decanoyl-ACP + CoA ⇌ acyl carrier protein + fa11coa, Iso-C17:0 CoA Isoheptadecanoyl-CoA  (cytosol)
   Genes: g.29867.CDS.505
   MetaNetX MNXR53363

7. 13-methyl-tetra-decanoyl-ACP[acyl-carrier-protein] transferase (IPDCOATA), EC 2.3.1.180
   13-methyl-tetra-decanoyl-ACP + CoA ⇌ acyl carrier protein + fa3coa,Iso-C15:0 CoA Isopentadecanoyl-CoA  (cytosol)
   Genes: g.29867.CDS.505
   MetaNetX MNXR53362

8. 12-methyl-tridecanoyl-ACP[acyl-carrier-protein] transferase (ITDCOATA), EC 2.3.1.180
   12-methyl-tridecanoyl-ACP + CoA ⇌ acyl carrier protein + fa1coa,Iso-C14:0 CoA Isotetradecanoyl-CoA  (cytosol)
   Genes: g.29867.CDS.505
   MetaNetX MNXR53364

9. 3-methylbutanoyl-CoA[acyl-carrier-protein] transferase (IVCOATA), EC 2.3.1.180
   acyl carrier protein + Isovaleryl-CoA ⇌ 3-methylbutanoyl-ACP,isovaleryl-ACP + CoA  (cytosol)
   Genes: g.29867.CDS.505
   MetaNetX MNXR53358

10. hexadecanoyl-ACP[acyl-carrier-protein] transferase (PMTCOATA), EC 2.3.1.180
   CoA + Palmitoyl-ACP (n-C16:0ACP) ⇌ acyl carrier protein + Palmitoyl-CoA (n-C16:0CoA)  (cytosol)
   Genes: g.29867.CDS.505
   MetaNetX MNXR78083

11. stearyl-ACP[acyl-carrier-protein] transferase (STCOATA), EC 2.3.1.180
   CoA + Octadecanoyl-ACP (n-C18:0ACP) ⇌ acyl carrier protein + Stearoyl-CoA (n-C18:0CoA)  (cytosol)
   Genes: g.29867.CDS.505
   MetaNetX MNXR53368

12. tetradecanoyl-ACP[acyl-carrier-protein] transferase (TDCOATA), EC 2.3.1.180
   CoA + Myristoyl-ACP (n-C14:0ACP) ⇌ acyl carrier protein + Tetradecanoyl-CoA (n-C14:0CoA)  (cytosol)
   Genes: g.29867.CDS.505
   MetaNetX MNXR53366

13. myristoyl-1-acylglycerol-3-phosphate O-acyltransferase (ACOAAGPAT140), EC 2.3.1.51
   1-tetradecanoyl-sn-glycerol 3-phosphate + Tetradecanoyl-CoA (n-C14:0CoA) → CoA + 1,2-ditetradecanoyl-sn-glycerol 3-phosphate  (cytosol)
   Genes: g.29867.CDS.1247
   MetaNetX MNXR94333

14. CDP-diacylglycerol synthetase (n-C14:0) (DASYN140), EC 2.7.7.41
   CTP + H+ + 1,2-ditetradecanoyl-sn-glycerol 3-phosphate → CDP-1,2-ditetradecanoylglycerol + Diphosphate  (cytosol)
   Genes: g.29867.CDS.817
   MetaNetX MNXR82152

15. Phosphatidylglycerol synthase (n-C14:0) (PGSA140), EC 2.7.8.5
   CDP-1,2-ditetradecanoylglycerol + Glycerol 3-phosphate → CMP + H+ + Phosphatidylglycerophosphate (ditetradecanoyl, n-C14:0)  (cytosol)
   Genes: g.29867.CDS.1419
   MetaNetX MNXR69693

16. stearoyl-1-acylglycerol-3-phosphate O-acyltransferase (ACOAAGPAT180), EC 2.3.1.51
   1-octadecanoyl-sn-glycerol 3-phosphate + Stearoyl-CoA (n-C18:0CoA) → CoA + 1,2-dioctadecanoyl-sn-glycerol 3-phosphate  (cytosol)
   Genes: g.29867.CDS.1247
   MetaNetX MNXR94334

17. CDP-diacylglycerol synthetase (n-C18:0) (DASYN180), EC 2.7.7.41
   CTP + H+ + 1,2-dioctadecanoyl-sn-glycerol 3-phosphate → CDP-1,2-dioctadecanoylglycerol + Diphosphate  (cytosol)
   Genes: g.29867.CDS.817
   MetaNetX MNXR82154

18. Phosphatidylglycerol synthase (n-C18:0) (PGSA180), EC 2.7.8.5
   CDP-1,2-dioctadecanoylglycerol + Glycerol 3-phosphate → CMP + H+ + Phosphatidylglycerophosphate (dioctadecanoyl, n-C18:0)  (cytosol)
   Genes: g.29867.CDS.1419
   MetaNetX MNXR69698

19. phosphatidylglycerol phosphate phosphatase (n-C18:0) (PGPP180), EC 3.1.3.27
   H2O + Phosphatidylglycerophosphate (dioctadecanoyl, n-C18:0) → Phosphatidylglycerol (dioctadecanoyl, n-C18:0) + phosphate  (cytosol)
   MetaNetX MNXR69686

20. stearoyl-cardiolipin synthase (CLPNS180), EC 2.7.8.-
   2 Phosphatidylglycerol (dioctadecanoyl, n-C18:0) ⇌ cardiolipin (tetraoctadecanoyl, n-C18:0) + Glycerol  (cytosol)
   Genes: g.29867.CDS.2000 or g.29867.CDS.769
   MetaNetX MNXR80555

21. myristoyl-cardiolipin synthase (CLPNS140), EC 2.7.8.-
   2 Phosphatidylglycerol (ditetradecanoyl, n-C14:0) ⇌ cardiolipin (tetratetradecanoyl, n-C14:0) + Glycerol  (cytosol)
   Genes: g.29867.CDS.2000 or g.29867.CDS.769
   MetaNetX MNXR94338

22. palmitoyl-cardiolipin synthase (CLPNS160), EC 2.7.8.-
   2 Phosphatidylglycerol (dihexadecanoyl, n-C16:0) ⇌ cardiolipin (tetrahexadecanoyl, n-C16:0) + Glycerol  (cytosol)
   Genes: g.29867.CDS.769 or g.29867.CDS.2000
   MetaNetX MNXR80553

23. anteisopentadecanoyl-cardiolipin synthase (CLPNSAI15), EC 2.7.8.-
   2 Phosphatidylglycerol (12-methyl-tetradecanoyl, anteiso-C15) ⇌ cardiolipin (12-methyl-tetradecanoyl, anteiso-C15) + Glycerol  (cytosol)
   Genes: g.29867.CDS.769 or g.29867.CDS.2000
   MetaNetX MNXR80560

24. anteisoheptadecanoyl-cardiolipin synthase (CLPNSAI17), EC 2.7.8.-
   2 Phosphatidylglycerol (14-methyl-hexadecanoyl, anteiso-C17) ⇌ cardiolipin (14-methyl-hexadecanoyl, anteiso-C17) + Glycerol  (cytosol)
   Genes: g.29867.CDS.769 or g.29867.CDS.2000
   MetaNetX MNXR80557

25. isotetradecanoyl-cardiolipin synthase (CLPNSI14), EC 2.7.8.-
   2 Phosphatidylglycerol (12-methyltridecanoyl, iso-C14) ⇌ cardiolipin (12-methyl-tridecanoyl, iso-C14) + Glycerol  (cytosol)
   Genes: g.29867.CDS.769 or g.29867.CDS.2000
   MetaNetX MNXR80558

26. isopentadecanoyl-cardiolipin synthase (CLPNSI15), EC 2.7.8.-
   2 Phosphatidylglycerol (13-methyltetradecanoyl, iso-C15) ⇌ cardiolipin (13-methyl-tetradecanoyl, iso-C15) + Glycerol  (cytosol)
   Genes: g.29867.CDS.769 or g.29867.CDS.2000
   MetaNetX MNXR80559

27. isohexadecanoyl-cardiolipin synthase (CLPNSI16), EC 2.7.8.-
   2 Phosphatidylglycerol (14-methylpentadecanoyl, iso-C16) ⇌ cardiolipin (14-methyl-pentadecanoyl, iso-C16) + Glycerol  (cytosol)
   Genes: g.29867.CDS.769 or g.29867.CDS.2000
   MetaNetX MNXR80561

28. isoheptadecanoyl-cardiolipin synthase (CLPNSI17), EC 2.7.8.-
   2 Phosphatidylglycerol (15-methyl-hexadecanoyl, iso-C17) ⇌ cardiolipin (15-methyl-hexadecanoyl, iso-C17) + Glycerol  (cytosol)
   Genes: g.29867.CDS.769 or g.29867.CDS.2000
   MetaNetX MNXR80556

29. Glycerol dehydrogenase (GLYCDx), EC 1.1.1.6
   Glycerol + NAD+ → glycerone + H+ + NADH  (cytosol)
   Genes: (g.29867.CDS.1943 or g.29867.CDS.578) or (g.29867.CDS.1943 or g.29867.CDS.578)
   MetaNetX MNXR69172

30. Glycerol Kinase (GLYK), EC 2.7.1.30
   ATP + Glycerol → ADP + Glycerol 3-phosphate + H+  (cytosol)
   Genes: g.29867.CDS.638
   Rhea 21647; KEGG R00847; MetaNetX MNXR100348

31. glycerol-3-phosphate acyltransferase (C12:0) (G3PAT120), EC 2.3.1.15
   Dodecanoyl-ACP (n-C12:0ACP) + Glycerol 3-phosphate → 1-acyl-sn-glycerol 3-phosphate(2-) + acyl carrier protein  (cytosol)
   Genes: g.29867.CDS.889 and g.29867.CDS.1187
   MetaNetX MNXR55513

32. 1-tetradecanoyl-sn-glycerol 3-phosphate O-acyltransferase (n-C12:0) (AGPAT120), EC 2.3.1.51
   1-acyl-sn-glycerol 3-phosphate(2-) + Dodecanoyl-ACP (n-C12:0ACP) → acyl carrier protein + 1,2-didodecanoyl-sn-glycerol 3-phosphate  (cytosol)
   Genes: g.29867.CDS.1247
   MetaNetX MNXR68311

33. CDP-diacylglycerol synthetase (n-C12:0) (DASYN120), EC 2.7.7.41
   CTP + H+ + 1,2-didodecanoyl-sn-glycerol 3-phosphate → CDP-1,2-didodecanoylglycerol + Diphosphate  (cytosol)
   Genes: g.29867.CDS.817
   MetaNetX MNXR68647

34. Phosphatidylglycerol synthase (n-C12:0) (PGSA120), EC 2.7.8.5
   CDP-1,2-didodecanoylglycerol + Glycerol 3-phosphate → CMP + H+ + Phosphatidylglycerophosphate (didodecanoyl, n-C12:0)  (cytosol)
   Genes: g.29867.CDS.1419
   MetaNetX MNXR69692

35. Lysophospholipase L1 (2-acylglycerophosphotidate, n-C12:0) (LPLIPAL1A120), EC 3.1.1.5
   1-acyl-sn-glycerol 3-phosphate(2-) + H2O → laurate + Glycerol 3-phosphate + H+  (cytosol)
   Genes: g.29867.CDS.1509
   MetaNetX MNXR3269

36. glycerol-3-phosphate acyltransferase (C14:0) (G3PAT140), EC 2.3.1.15
   Glycerol 3-phosphate + Myristoyl-ACP (n-C14:0ACP) → 1-tetradecanoyl-sn-glycerol 3-phosphate + acyl carrier protein  (cytosol)
   Genes: g.29867.CDS.1187 and g.29867.CDS.889
   MetaNetX MNXR69065

37. 1-tetradecanoyl-sn-glycerol 3-phosphate O-acyltransferase (n-C14:0) (AGPAT140), EC 2.3.1.51
   1-tetradecanoyl-sn-glycerol 3-phosphate + Myristoyl-ACP (n-C14:0ACP) → acyl carrier protein + 1,2-ditetradecanoyl-sn-glycerol 3-phosphate  (cytosol)
   Genes: g.29867.CDS.1247
   MetaNetX MNXR81582

38. Lysophospholipase L1 (2-acylglycerophosphotidate, n-C14:0) (LPLIPAL1A140), EC 3.1.1.5
   1-tetradecanoyl-sn-glycerol 3-phosphate + H2O → Glycerol 3-phosphate + H+ + tetradecanoate (n-C14:0)  (cytosol)
   Genes: g.29867.CDS.1509
   MetaNetX MNXR3270

39. glycerol-3-phosphate acyltransferase (C14:1) (G3PAT141), EC 2.3.1.15
   Glycerol 3-phosphate + cis-tetradec-7-enoyl-[acyl-carrier protein] (n-C14:1) → 1-tetradec-7-enoyl-sn-glycerol 3-phosphate + acyl carrier protein  (cytosol)
   Genes: g.29867.CDS.889 and g.29867.CDS.1187
   MetaNetX MNXR69066

40. 1-tetradec-7-enoyl-sn-glycerol 3-phosphate O-acyltransferase (n-C14:1) (AGPAT141), EC 2.3.1.51
   1-tetradec-7-enoyl-sn-glycerol 3-phosphate + cis-tetradec-7-enoyl-[acyl-carrier protein] (n-C14:1) → acyl carrier protein + 1,2-ditetradec-7-enoyl-sn-glycerol 3-phosphate  (cytosol)
   Genes: g.29867.CDS.1247
   MetaNetX MNXR68313

41. CDP-diacylglycerol synthetase (n-C14:1) (DASYN141), EC 2.7.7.41
   CTP + H+ + 1,2-ditetradec-7-enoyl-sn-glycerol 3-phosphate → CDP-1,2-ditetradec-7-enoylglycerol + Diphosphate  (cytosol)
   Genes: g.29867.CDS.817
   MetaNetX MNXR68649

42. Phosphatidylglycerol synthase (n-C14:1) (PGSA141), EC 2.7.8.5
   CDP-1,2-ditetradec-7-enoylglycerol + Glycerol 3-phosphate → CMP + H+ + Phosphatidylglycerophosphate (ditetradec-7-enoyl, n-C14:1)  (cytosol)
   Genes: g.29867.CDS.1419
   MetaNetX MNXR69694

43. Lysophospholipase L1 (2-acylglycerophosphotidate, n-C14:1) (LPLIPAL1A141), EC 3.1.1.5
   1-tetradec-7-enoyl-sn-glycerol 3-phosphate + H2O → Glycerol 3-phosphate + H+ + tetradecenoate (n-C14:1)  (cytosol)
   Genes: g.29867.CDS.1509
   MetaNetX MNXR69333

44. glycerol-3-phosphate acyltransferase (C16:0) (G3PAT160), EC 2.3.1.15
   Glycerol 3-phosphate + Palmitoyl-ACP (n-C16:0ACP) → 1-hexadecanoyl-sn-glycerol 3-phosphate + acyl carrier protein  (cytosol)
   Genes: g.29867.CDS.889 and g.29867.CDS.1187
   MetaNetX MNXR69067

45. palmitoyl-1-acylglycerol-3-phosphate O-acyltransferase (ACOAAGPAT160), EC 2.3.1.51
   1-hexadecanoyl-sn-glycerol 3-phosphate + Palmitoyl-CoA (n-C16:0CoA) → CoA + 1,2-dihexadecanoyl-sn-glycerol 3-phosphate  (cytosol)
   Genes: g.29867.CDS.1247
   MetaNetX MNXR94332

46. CDP-diacylglycerol synthetase (n-C16:0) (DASYN160), EC 2.7.7.41
   CTP + H+ + 1,2-dihexadecanoyl-sn-glycerol 3-phosphate → CDP-1,2-dihexadecanoylglycerol + Diphosphate  (cytosol)
   Genes: g.29867.CDS.817
   MetaNetX MNXR82153

47. Phosphatidylglycerol synthase (n-C16:0) (PGSA160), EC 2.7.8.5
   CDP-1,2-dihexadecanoylglycerol + Glycerol 3-phosphate → CMP + H+ + Phosphatidylglycerophosphate (dihexadecanoyl, n-C16:0)  (cytosol)
   Genes: g.29867.CDS.1419
   MetaNetX MNXR69695

48. 1-hexadecanoyl-sn-glycerol 3-phosphate O-acyltransferase (n-C16:0) (AGPAT160), EC 2.3.1.51
   1-hexadecanoyl-sn-glycerol 3-phosphate + Palmitoyl-ACP (n-C16:0ACP) → acyl carrier protein + 1,2-dihexadecanoyl-sn-glycerol 3-phosphate  (cytosol)
   Genes: g.29867.CDS.1247
   MetaNetX MNXR81583

49. Lysophospholipase L1 (2-acylglycerophosphotidate, n-C16:0) (LPLIPAL1A160), EC 3.1.1.5
   1-hexadecanoyl-sn-glycerol 3-phosphate + H2O → Glycerol 3-phosphate + H+ + Hexadecanoate (n-C16:0)  (cytosol)
   Genes: g.29867.CDS.1509
   MetaNetX MNXR69334

50. glycerol-3-phosphate acyltransferase (C16:1) (G3PAT161), EC 2.3.1.15
   Glycerol 3-phosphate + cis-hexadec-9-enoyl-[acyl-carrier protein] (n-C16:1) → 1-hexadec-9-enoyl-sn-glycerol 3-phosphate + acyl carrier protein  (cytosol)
   Genes: g.29867.CDS.889 and g.29867.CDS.1187
   MetaNetX MNXR82925

51. 1-hexadec-7-enoyl-sn-glycerol 3-phosphate O-acyltransferase (n-C16:1) (AGPAT161), EC 2.3.1.51
   1-hexadec-9-enoyl-sn-glycerol 3-phosphate + cis-hexadec-9-enoyl-[acyl-carrier protein] (n-C16:1) → acyl carrier protein + 1,2-dihexadec-9-enoyl-sn-glycerol 3-phosphate  (cytosol)
   Genes: g.29867.CDS.1247
   MetaNetX MNXR81585

52. CDP-diacylglycerol synthetase (n-C16:1) (DASYN161), EC 2.7.7.41
   CTP + H+ + 1,2-dihexadec-9-enoyl-sn-glycerol 3-phosphate → CDP-1,2-dihexadec-9-enoylglycerol + Diphosphate  (cytosol)
   Genes: g.29867.CDS.817
   MetaNetX MNXR68652

53. Phosphatidylglycerol synthase (n-C16:1) (PGSA161), EC 2.7.8.5
   CDP-1,2-dihexadec-9-enoylglycerol + Glycerol 3-phosphate → CMP + H+ + Phosphatidylglycerophosphate (dihexadec-9-enoyl, n-C16:1)  (cytosol)
   Genes: g.29867.CDS.1419
   MetaNetX MNXR69697

54. Lysophospholipase L1 (2-acylglycerophosphotidate, n-C16:1) (LPLIPAL1A161), EC 3.1.1.5
   1-hexadec-9-enoyl-sn-glycerol 3-phosphate + H2O → Glycerol 3-phosphate + H+ + Hexadecenoate (n-C16:1)  (cytosol)
   Genes: g.29867.CDS.1509
   MetaNetX MNXR80380

55. glycerol-3-phosphate acyltransferase (C18:0) (G3PAT180), EC 2.3.1.15
   Glycerol 3-phosphate + Octadecanoyl-ACP (n-C18:0ACP) → 1-octadecanoyl-sn-glycerol 3-phosphate + acyl carrier protein  (cytosol)
   Genes: g.29867.CDS.889 and g.29867.CDS.1187
   MetaNetX MNXR82926

56. 1-octadecanoyl-sn-glycerol 3-phosphate O-acyltransferase (n-C18:0) (AGPAT180), EC 2.3.1.51
   1-octadecanoyl-sn-glycerol 3-phosphate + Octadecanoyl-ACP (n-C18:0ACP) → acyl carrier protein + 1,2-dioctadecanoyl-sn-glycerol 3-phosphate  (cytosol)
   Genes: g.29867.CDS.1247
   MetaNetX MNXR81586

57. Phosphatidate phosphatase (n-C18:0) (PAPA180), EC 3.1.3.4
   H2O + 1,2-dioctadecanoyl-sn-glycerol 3-phosphate → 1,2-Diacyl-sn-glycerol (dioctadecanoyl, n-C18:0) + phosphate  (cytosol)
   MetaNetX MNXR94236

58. diacylglycerol kinase (n-C18:0) (DAGK180), EC 2.7.1.107
   1,2-Diacyl-sn-glycerol (dioctadecanoyl, n-C18:0) + ATP → ADP + H+ + 1,2-dioctadecanoyl-sn-glycerol 3-phosphate  (cytosol)
   Genes: g.29867.CDS.2584
   MetaNetX MNXR94183

59. Lysophospholipase L1 (2-acylglycerophosphotidate, n-C18:0) (LPLIPAL1A180), EC 3.1.1.5
   1-octadecanoyl-sn-glycerol 3-phosphate + H2O → Glycerol 3-phosphate + H+ + octadecanoate (n-C18:0)  (cytosol)
   Genes: g.29867.CDS.1509
   MetaNetX MNXR69336

60. glycerol-3-phosphate acyltransferase (C18:1) (G3PAT181), EC 2.3.1.15
   Glycerol 3-phosphate + cis-octadec-11-enoyl-[acyl-carrier protein] (n-C18:1) → 1-octadec-11-enoyl-sn-glycerol 3-phosphate + acyl carrier protein  (cytosol)
   Genes: g.29867.CDS.1187 and g.29867.CDS.889
   MetaNetX MNXR82928

61. 1-octadec-7-enoyl-sn-glycerol 3-phosphate O-acyltransferase (n-C18:1) (AGPAT181), EC 2.3.1.51
   1-octadec-11-enoyl-sn-glycerol 3-phosphate + cis-octadec-11-enoyl-[acyl-carrier protein] (n-C18:1) → acyl carrier protein + 1,2-dioctadec-11-enoyl-sn-glycerol 3-phosphate  (cytosol)
   Genes: g.29867.CDS.1247
   MetaNetX MNXR81588

62. CDP-diacylglycerol synthetase (n-C18:1) (DASYN181), EC 2.7.7.41
   CTP + H+ + 1,2-dioctadec-11-enoyl-sn-glycerol 3-phosphate → CDP-1,2-dioctadec-11-enoylglycerol + Diphosphate  (cytosol)
   Genes: g.29867.CDS.817
   MetaNetX MNXR68654

63. Phosphatidylglycerol synthase (n-C18:1) (PGSA181), EC 2.7.8.5
   CDP-1,2-dioctadec-11-enoylglycerol + Glycerol 3-phosphate → CMP + H+ + Phosphatidylglycerophosphate (dioctadec-11-enoyl, n-C18:1)  (cytosol)
   Genes: g.29867.CDS.1419
   MetaNetX MNXR69699

64. Lysophospholipase L1 (2-acylglycerophosphotidate, n-C18:1) (LPLIPAL1A181), EC 3.1.1.5
   1-octadec-11-enoyl-sn-glycerol 3-phosphate + H2O → Glycerol 3-phosphate + H+ + octadecenoate (n-C18:1)  (cytosol)
   Genes: g.29867.CDS.1509
   MetaNetX MNXR69337

65. anteisopentadecanoyl-glycerol-3-phosphate O-acyltransferase (G3PATAI15), EC 2.3.1.15
   fa4coa,Anteiso-C15:0 CoA Anteisopentadecanoyl-CoA + Glycerol 3-phosphate + H+ → 1-anteisopentadecanoyl-sn-glycerol 3-phosphate (12-methyl-tetradecanoyl, anteiso-C15) + CoA  (cytosol)
   Genes: g.29867.CDS.889 and g.29867.CDS.1187
   MetaNetX MNXR28666

66. anteisopentadecanoyl-1-acylglycerol-3-phosphate O-acyltransferase (ACOAAGPATAI15), EC 2.3.1.51
   1-anteisopentadecanoyl-sn-glycerol 3-phosphate (12-methyl-tetradecanoyl, anteiso-C15) + fa4coa,Anteiso-C15:0 CoA Anteisopentadecanoyl-CoA → CoA + H+ + 1,2-dianteisopentadecanoyl-sn-glycerol 3-phosphate (12-methyl-tetradecanoyl, anteiso-C15)  (cytosol)
   Genes: g.29867.CDS.1247
   MetaNetX MNXR28675

67. anteisopentadecanoyl-phosphatidate cytidylyltransferase (DASYNAI15), EC 2.7.7.41
   CTP + H+ + 1,2-dianteisopentadecanoyl-sn-glycerol 3-phosphate (12-methyl-tetradecanoyl, anteiso-C15) → CDP-1,2-dianteisopentadecanoylglycerol (12-methyl-tetradecanoyl, anteiso-C15) + Diphosphate  (cytosol)
   Genes: g.29867.CDS.817
   MetaNetX MNXR80505

68. anteisopentadecanoyl-CDPdiacylglycerolsn-glycerol-3-phosphate 3-phosphatidyltransferase (PGSAAI15), EC 2.7.8.5
   CDP-1,2-dianteisopentadecanoylglycerol (12-methyl-tetradecanoyl, anteiso-C15) + Glycerol 3-phosphate → CMP + H+ + Phosphatidylglycerophosphate (12-methyl-tetradecanoyl, anteiso-C15)  (cytosol)
   Genes: g.29867.CDS.1419
   MetaNetX MNXR28720

69. anteisoheptadecanoyl-glycerol-3-phosphate O-acyltransferase (G3PATAI17), EC 2.3.1.15
   fa12coa,Anteiso-C17:0 CoA Anteisoheptadecanoyl-CoA + Glycerol 3-phosphate → 1-anteisoheptadecanoyl-sn-glycerol 3-phosphate (14-methyl-hexadecanoyl, anteiso-C17) + CoA  (cytosol)
   Genes: g.29867.CDS.1187 and g.29867.CDS.889
   MetaNetX MNXR28663

70. anteisoheptadecanoyl-1-acylglycerol-3-phosphate O-acyltransferase (ACOAAGPATAI17), EC 2.3.1.51
   1-anteisoheptadecanoyl-sn-glycerol 3-phosphate (14-methyl-hexadecanoyl, anteiso-C17) + fa12coa,Anteiso-C17:0 CoA Anteisoheptadecanoyl-CoA → CoA + 1,2-dianteisoheptadecanoyl-sn-glycerol 3-phosphate (14-methyl-hexadecanoyl, anteiso-C17)  (cytosol)
   Genes: g.29867.CDS.1247
   MetaNetX MNXR28671

71. anteisoheptadecanoyl-phosphatidate cytidylyltransferase (DASYNAI17), EC 2.7.7.41
   CTP + H+ + 1,2-dianteisoheptadecanoyl-sn-glycerol 3-phosphate (14-methyl-hexadecanoyl, anteiso-C17) → CDP-1,2-dianteisoheptadecanoylglycerol (14-methyl-hexadecanoyl, anteiso-C17) + Diphosphate  (cytosol)
   Genes: g.29867.CDS.817
   MetaNetX MNXR80502

72. anteisoheptadecanoyl-CDPdiacylglycerolsn-glycerol-3-phosphate 3-phosphatidyltransferase (PGSAAI17), EC 2.7.8.5
   CDP-1,2-dianteisoheptadecanoylglycerol (14-methyl-hexadecanoyl, anteiso-C17) + Glycerol 3-phosphate → CMP + H+ + Phosphatidylglycerophosphate (14-methyl-hexadecanoyl, anteiso-C17)  (cytosol)
   Genes: g.29867.CDS.1419
   MetaNetX MNXR28717

73. anteisoheptadecanoyl-Phosphatidylglycerophosphate phosphohydrolase (PGPPAI17), EC 3.1.3.27
   H2O + Phosphatidylglycerophosphate (14-methyl-hexadecanoyl, anteiso-C17) → Phosphatidylglycerol (14-methyl-hexadecanoyl, anteiso-C17) + phosphate  (cytosol)
   MetaNetX MNXR28723

74. anteisoheptadecanoyl-CDPdiacylglycerol-serine O-phosphatidyltransferase (PSSAAI17), EC 2.7.8.8
   CDP-1,2-dianteisoheptadecanoylglycerol (14-methyl-hexadecanoyl, anteiso-C17) + L-serine → CMP + H+ + Phosphatidylserine (14-methyl-hexadecanoyl, anteiso-C17)  (cytosol)
   MetaNetX MNXR28684

75. anteisoheptadecanoyl-phosphatidylserine decarboxylase (PSDAI17), EC 4.1.1.65
   H+ + Phosphatidylserine (14-methyl-hexadecanoyl, anteiso-C17) → CO2 + Phosphatidylethanolamine (14-methyl-hexadecanoyl, anteiso-C17)  (cytosol)
   MetaNetX MNXR28690

76. anteisoheptadecanoyl-phosphatidic acid phosphatase (PAAI17P), EC 3.1.3.4
   H2O + 1,2-dianteisoheptadecanoyl-sn-glycerol 3-phosphate (14-methyl-hexadecanoyl, anteiso-C17) → 1,2-Dianteisoheptadecanoyl-sn-glycerol + phosphate  (cytosol)
   MetaNetX MNXR28696

77. anteisoheptadecanoyl-UDP-glucosyltransferase (monoglucosyl) (AIHDUDPMG)
   1,2-Dianteisoheptadecanoyl-sn-glycerol + UDPglucose ⇌ H+ + Monoglucosyl-1,2 dianteisoheptadecanoylglycerol + UDP  (cytosol)
   MetaNetX MNXR80529

78. anteisoheptadecanoyl-UDP-glucosyltransferase (diglucosyl) (AIHDUPDG)
   Monoglucosyl-1,2 dianteisoheptadecanoylglycerol + UDPglucose ⇌ Diglucosyl-1,2 dianteisoheptadecanoylglycerol + H+ + UDP  (cytosol)
   MetaNetX MNXR80520

79. anteisoheptadecanoyl-Diacylglycerol kinase (IAHDGK), EC 2.7.1.107
   1,2-Dianteisoheptadecanoyl-sn-glycerol + ATP → ADP + H+ + 1,2-dianteisoheptadecanoyl-sn-glycerol 3-phosphate (14-methyl-hexadecanoyl, anteiso-C17)  (cytosol)
   Genes: g.29867.CDS.2584
   MetaNetX MNXR28711